Organism: Anthoceros agrestis
Source: MapMan bin assignment (PLAZA 5.0)

Genes assigned to this bin (1):
- AagrBONN_evm.TU.Sc2ySwM_368.3385

MapMan bin: Protein homeostasis > protein quality control > cytosolic  Hsp70 chaperone system > nucleotide exchange factor (FES1)
Identifier: 19.1.5.3
Parent bin: Protein homeostasis > protein quality control > cytosolic  Hsp70 chaperone system
